Protoporphyrin-IX biosynthesis in Candidatus Kinetoplastidibacterium desouzai TCC079E

Class: Porphyrin-containing compound metabolism. Proteins placed by automatic annotation (unreviewed entries).

Sub-pathway: 5-aminolevulinate from L-glutamyl-tRNA(Glu)
Step 1 of 2: glutamyl-tRNA reductase (EC 1.2.1.70). Genes: hemA (CDSE_0283, M1M2W3)
  (S)-4-amino-5-oxopentanoate + tRNA(Glu) + NADP(+) = L-glutamyl-tRNA(Glu) + NADPH + H(+) [RHEA:12344]
Step 2 of 2: glutamate-1-semialdehyde 2,1-aminomutase (EC 5.4.3.8). Genes: hemL (CDSE_0056, M1M4P4)
  (S)-4-amino-5-oxopentanoate = 5-aminolevulinate [RHEA:14265]

Sub-pathway: coproporphyrinogen-III from 5-aminolevulinate
Step 1 of 4: porphobilinogen synthase (EC 4.2.1.24). Genes: CDSE_0152 (M1LT52)
  2 5-aminolevulinate = porphobilinogen + 2 H2O + H(+) [RHEA:24064]
Step 2 of 4: hydroxymethylbilane synthase (EC 2.5.1.61). Genes: hemC (CDSE_0446, M1LRK6)
  4 porphobilinogen + H2O = hydroxymethylbilane + 4 NH4(+) [RHEA:13185]
Step 4 of 4: uroporphyrinogen decarboxylase (EC 4.1.1.37). Genes: hemE (CDSE_0269, M1L1G7)
  uroporphyrinogen III + 4 H(+) = coproporphyrinogen III + 4 CO2 [RHEA:19865]

Sub-pathway: protoporphyrin-IX from protoporphyrinogen-IX
Step 1 of 1. Genes: CDSE_0716 (M1LS72)
  protoporphyrinogen IX + 3 A = protoporphyrin IX + 3 AH2 [RHEA:62000]
